Organism: Nippostrongylus brasiliensis. Proteins placed by automatic annotation (unreviewed entries).

Sub-pathway: S-adenosylmethioninamine from S-adenosyl-L-methionine
Step 1 of 1: adenosylmethionine decarboxylase (EC 4.1.1.50). Genes: NBR_LOCUS17617 (A0A0N4YKN4)
  S-adenosyl-L-methionine + H(+) = S-adenosyl 3-(methylsulfanyl)propylamine + CO2 [RHEA:15981]

Pathway: S-adenosylmethioninamine biosynthesis (amine and polyamine biosynthesis) in Nippostrongylus brasiliensis.
